Pyrimidine salvage in Neorhizobium galegae bv. orientalis HAMBI 540

Genome GCF_000731315.1 (Alphaproteobacteria); 8 of 11 orthologous groups present.

- Cdd, Cytidine deaminase (COG0295; EC 3.5.4.5): RG540_RS21635 (WP_038592334.1, 130 aa)
- SsnA, Cytosine deaminase (COG0402; EC 3.5.4.1): RG540_RS11900 (WP_038588110.1, 467 aa), RG540_RS13105 (WP_244446559.1, 459 aa), RG540_RS14095 (WP_151043686.1, 437 aa), RG540_RS24265 (WP_041364298.1, 448 aa), RG540_RS26195 (WP_051909811.1, 512 aa)
- Upp, Uracil phosphoribosyltransferase (COG0035; EC 2.4.2.9): RG540_RS21660 (WP_038592343.1, 209 aa)
- DeoA, Thymidine phosphorylase (COG0213; EC 2.4.2.4): RG540_RS21650 (WP_038592341.1, 436 aa)
- NrdA, Ribonucleotide reductase alpha subunit (COG0209; EC 1.17.4.1): RG540_RS06685 (WP_038585918.1, 1269 aa)
- Tdk, Thymidine kinase (COG1435; EC 2.7.1.21): RG540_RS12775 (WP_038544328.1, 193 aa)
- Udp, Uridine phosphorylase (COG2820; EC 2.4.2.3): RG540_RS25650 (WP_051909786.1, 261 aa)
- URH1, Pyrimidine-specific ribonucleoside hydrolase (COG1957; EC 3.2.2.8): RG540_RS00250 (WP_038583418.1, 313 aa), RG540_RS09990 (WP_038587283.1, 323 aa), RG540_RS16145 (WP_038589952.1, 307 aa), RG540_RS16765 (WP_038590229.1, 325 aa), RG540_RS26140 (WP_041364849.1, 314 aa), RG540_RS29860 (WP_041365957.1, 324 aa), RG540_RS29865 (WP_041365960.1, 319 aa)
Not found in this genome: PyrR (COG2065), Udk (COG0572), NrdB (COG0208)
